Organism: Photobacterium damselae subsp. damselae CIP 102761. Proteins placed by automatic annotation (unreviewed entries).

Sub-pathway: L-glutamate and succinate from L-arginine
Step 4 of 5: succinylglutamate-semialdehyde dehydrogenase (EC 1.2.1.71). Genes: astD (VDA_003420, D0Z1K6)
  N-succinyl-L-glutamate 5-semialdehyde + NAD(+) + H2O = N-succinyl-L-glutamate + NADH + 2 H(+) [RHEA:10812]
Step 5 of 5: succinylglutamate desuccinylase (EC 3.5.1.96). Genes: astE (VDA_001887, D0YX22)
  N-succinyl-L-glutamate + H2O = L-glutamate + succinate [RHEA:15169]

Pathway: L-arginine degradation via AST pathway (amino-acid degradation) in Photobacterium damselae subsp. damselae CIP 102761.
